A KEGG organism pathway
Organism: Leptotrichia trevisanii (Prokaryotes > Bacteria > Fusobacteriota > Leptotrichia)
Genes are placed on KEGG's reference pathway by orthology. The organism may not use every step.
Only part of this genome's gene assignments is listed here.

[Reactions]
- di-trans,poly-cis-Undecaprenyl diphosphate => di-trans,poly-cis-Undecaprenyl phosphate. di-trans,poly-cis-Undecaprenyl diphosphate + H2O <=> di-trans,poly-cis-Undecaprenyl phosphate + Orthophosphate (R05627, EC 3.6.1.27). Catalysed by undecaprenyl-diphosphatase: JMUB4039_2046; undecaprenyl-diphosphatase: JMUB4039_2310.
- CDP-glycerol + 4-O-[(2R)-1-Glycerophospho]-N-acetyl-beta-D-mannosaminyl-(1->4)-N-acetyl-alpha-D-glucosaminyl-diphospho-ditrans,octacis-undecaprenol => PolyGroP-WTA. n CDP-glycerol + 4-O-[(2R)-1-Glycerophospho]-N-acetyl-beta-D-mannosaminyl-(1->4)-N-acetyl-alpha-D-glucosaminyl-diphospho-ditrans,octacis-undecaprenol <=> n CMP + PolyGroP-WTA (R12861, EC 2.7.8.12). Catalysed by CDP-glycerol glycerophosphotransferase: JMUB4039_1949.
- UDP-D-glucose + 1,2-Diacyl-sn-glycerol => alpha-Glc-DAG. UDP-D-glucose + 1,2-Diacyl-sn-glycerol <=> UDP + alpha-Glc-DAG (R12902, EC 2.4.1.337). Catalysed by 1,2-diacylglycerol 3-alpha-glucosyltransferase: JMUB4039_2206.

Name of this pathway: Teichoic acid biosynthesis - Leptotrichia trevisanii
KEGG pathway lte00552
Class: Metabolism > Glycan biosynthesis and metabolism
